# Glycerophospholipid metabolism - Halobacterium salinarum NRC-1
KEGG pathway hal00564
Organism: Halobacterium salinarum NRC-1 (Prokaryotes > Archaea > Methanobacteriota > Halobacterium)
Projected from a reference pathway through KEGG orthologs, so not all of it need apply to this organism.
Class: Metabolism > Lipid metabolism

## Reactions
* Phosphatidylserine => Phosphatidylethanolamine. Phosphatidylserine <=> Phosphatidylethanolamine + CO2 (R02055, EC 4.1.1.65). Catalysed by phosphatidylserine decarboxylase: VNG_2255C.
* sn-Glycero-3-phosphocholine => sn-Glycerol 3-phosphate + Choline. sn-Glycero-3-phosphocholine + H2O <=> Choline + sn-Glycerol 3-phosphate (R01030, EC 3.1.4.46). Catalysed by glycerophosphoryl diester phosphodiesterase: VNG_1846C.
* Glycerone phosphate => sn-Glycerol 1-phosphate. sn-Glycerol 1-phosphate + NAD+ <=> Glycerone phosphate + NADH + H+ (R05679, EC 1.1.1.261). Catalysed by glycerol-1-phosphate dehydrogenase [NAD(P)+]: VNG_0406C.
* sn-Glycerol 1-phosphate => 3-(O-Geranylgeranyl)-sn-glycerol 1-phosphate. Geranylgeranyl diphosphate + sn-Glycerol 1-phosphate <=> Diphosphate + 3-(O-Geranylgeranyl)-sn-glycerol 1-phosphate (R04158, EC 2.5.1.41). Catalysed by phosphoglycerol geranylgeranyltransferase: VNG_0252C, VNG_1918C.
* 3-(O-Geranylgeranyl)-sn-glycerol 1-phosphate => 2,3-Bis-(O-geranylgeranyl)-sn-glycerol 1-phosphate. Geranylgeranyl diphosphate + 3-(O-Geranylgeranyl)-sn-glycerol 1-phosphate <=> Diphosphate + 2,3-Bis-(O-geranylgeranyl)-sn-glycerol 1-phosphate (R04520, EC 2.5.1.42). Catalysed by geranylgeranylglycerol-phosphate geranylgeranyltransferase: hhoA (VNG_0610G).
* 2,3-Bis-(O-geranylgeranyl)-sn-glycerol 1-phosphate => CDP-2,3-bis-(O-geranylgeranyl)-sn-glycerol. CTP + 2,3-Bis-(O-geranylgeranyl)-sn-glycerol 1-phosphate <=> Diphosphate + CDP-2,3-bis-(O-geranylgeranyl)-sn-glycerol (R08966, EC 2.7.7.67). Catalysed by CDP-2,3-bis-(O-geranylgeranyl)-sn-glycerol synthase: VNG_2119C.
* CDP-2,3-bis-(O-geranylgeranyl)-sn-glycerol => 2,3-Bis-(O-geranylgeranyl)-sn-glycero-1-phospho-L-serine. CDP-2,3-bis-(O-geranylgeranyl)-sn-glycerol + L-Serine <=> CMP + 2,3-Bis-(O-geranylgeranyl)-sn-glycero-1-phospho-L-serine (R10255, EC 2.7.8.38). Catalysed by archaetidylserine synthase: pssA (VNG_0784G).
* 2,3-Bis-(O-geranylgeranyl)-sn-glycerol 1-phosphate => 2,3-Bis-(O-phytanyl)-sn-glycerol 1-phosphate. 2,3-Bis-(O-phytanyl)-sn-glycerol 1-phosphate + 8 NAD+ <=> 2,3-Bis-(O-geranylgeranyl)-sn-glycerol 1-phosphate + 8 NADH + 8 H+ (R10325, EC 1.3.1.101). Catalysed by digeranylgeranylglycerophospholipid reductase: VNG_0468C.
* 2,3-Bis-(O-geranylgeranyl)-sn-glycerol 1-phosphate => 2,3-Bis-(O-phytanyl)-sn-glycerol 1-phosphate. 2,3-Bis-(O-phytanyl)-sn-glycerol 1-phosphate + 8 NADP+ <=> 2,3-Bis-(O-geranylgeranyl)-sn-glycerol 1-phosphate + 8 NADPH + 8 H+ (R10326, EC 1.3.1.101). Catalysed by digeranylgeranylglycerophospholipid reductase: VNG_0468C.
* 2,3-Bis-(O-geranylgeranyl)-sn-glycerol 1-phosphate => 2,3-Bis-(O-phytanyl)-sn-glycerol 1-phosphate. 2,3-Bis-(O-phytanyl)-sn-glycerol 1-phosphate + Acceptor <=> 2,3-Bis-(O-geranylgeranyl)-sn-glycerol 1-phosphate + Reduced acceptor (R10331, EC 1.3.7.11). Catalysed by digeranylgeranylglycerophospholipid reductase: VNG_0468C.
* Glycerone phosphate => sn-Glycerol 1-phosphate. sn-Glycerol 1-phosphate + NADP+ <=> Glycerone phosphate + NADPH + H+ (R05680, EC 1.1.1.261). Catalysed by glycerol-1-phosphate dehydrogenase [NAD(P)+]: VNG_0406C.
* sn-Glycerol 3-phosphate <=> Glycerone phosphate. sn-Glycerol 3-phosphate + FAD <=> Glycerone phosphate + FADH2 (R00848, EC 1.1.5.3). Catalysed by glycerol-3-phosphate dehydrogenase: gpdA2 (VNG_1969G); glycerol-3-phosphate dehydrogenase subunit B: gpdB (VNG_1971G); glycerol-3-phosphate dehydrogenase subunit C: gpdC (VNG_1972G).
* sn-Glycero-3-phosphoethanolamine => Ethanolamine + sn-Glycerol 3-phosphate. sn-Glycero-3-phosphoethanolamine + H2O <=> Ethanolamine + sn-Glycerol 3-phosphate (R01470, EC 3.1.4.46). Catalysed by glycerophosphoryl diester phosphodiesterase: VNG_1846C.
* CDP-diacylglycerol => Phosphatidylglycerophosphate. CDP-diacylglycerol + sn-Glycerol 3-phosphate <=> CMP + Phosphatidylglycerophosphate (R01801, EC 2.7.8.5). Catalysed by CDP-diacylglycerol---glycerol-3-phosphate 3-phosphatidyltransferase: VNG_1020C.
